Organism: Chenopodium quinoa
Source: MapMan bin assignment (MapMan store resource 546)

Genes assigned to this bin (3):
- aur62004275-ra
- aur62033852-ra
- aur62041676-ra

MapMan bin: Lipid metabolism > glycerolipid metabolism > phosphatidylethanolamine biosynthesis > lyso-phosphatidylethanolamine acyltransferase (LPEAT)
Identifier: 5.2.4.4
Parent bin: Lipid metabolism > glycerolipid metabolism > phosphatidylethanolamine biosynthesis
